Fatty acids biosynthesis in Ktedonobacterales bacterium

Genome GCA_030167145.1 (Chloroflexota); 14 of 15 orthologous groups present.

- AccA, Acetyl-CoA carboxylase alpha subunit (COG0825; EC 6.4.1.2): OJF49_000010 (WIG57266.1, 327 aa)
  hydrogencarbonate + acetyl-CoA + ATP = malonyl-CoA + ADP + phosphate + H(+)
- AccB, Biotin carboxyl carrier protein (COG0511): OJF49_000605 (WIG57860.1, 162 aa), OJF49_003009 (WIG60261.1, 171 aa)
- AccC, Biotin carboxylase (COG0439; EC 6.3.4.14): OJF49_004726 (WIG61977.1, 418 aa)
  N(6)-biotinyl-L-lysyl-[protein] + hydrogencarbonate + ATP = N(6)-carboxybiotinyl-L-lysyl-[protein] + ADP + phosphate + H(+)
- AccD, Acetyl-CoA carboxylase beta subunit (COG0777; EC 6.4.1.2): OJF49_000011 (WIG57267.1, 293 aa)
  hydrogencarbonate + acetyl-CoA + ATP = malonyl-CoA + ADP + phosphate + H(+)
- FabD, Malonyl CoA-acyl carrier protein transacylase (COG0331; EC 2.3.1.39): OJF49_002957 (WIG60209.1, 352 aa)
  holo-[ACP] + malonyl-CoA = malonyl-[ACP] + CoA
- FabH, 3-oxoacyl-[acyl-carrier-protein] synthase III (COG0332; EC 2.3.1.41;EC 2.3.1.180): OJF49_001168 (WIG58422.1, 370 aa), OJF49_003679 (WIG60931.1, 348 aa)
  a fatty acyl-[ACP] + malonyl-[ACP] + H(+) = a 3-oxoacyl-[ACP] + holo-[ACP] + CO2; malonyl-[ACP] + acetyl-CoA + H(+) = 3-oxobutanoyl-[ACP] + CO2 + CoA
- FabG, 3-oxoacyl-[acyl-carrier-protein] reductase (COG1028; EC 1.1.1.100): OJF49_000128 (WIG57384.1, 283 aa), OJF49_000503 (WIG57758.1, 256 aa), OJF49_000591 (WIG57846.1, 255 aa), OJF49_000597 (WIG57852.1, 265 aa), OJF49_000986 (WIG58241.1, 248 aa), OJF49_001007 (WIG58262.1, 248 aa), OJF49_001339 (WIG58593.1, 263 aa), OJF49_001629 (WIG58882.1, 259 aa), OJF49_001645 (WIG58898.1, 326 aa), OJF49_002408 (WIG59661.1, 264 aa), OJF49_003069 (WIG60321.1, 254 aa), OJF49_003358 (WIG60610.1, 268 aa), OJF49_003359 (WIG60611.1, 271 aa), OJF49_003493 (WIG60745.1, 255 aa), OJF49_003507 (WIG60759.1, 275 aa), OJF49_003720 (WIG60972.1, 263 aa), OJF49_004358 (WIG61610.1, 255 aa)
  a (3R)-hydroxyacyl-[ACP] + NADP(+) = a 3-oxoacyl-[ACP] + NADPH + H(+)
- FabI, Enoyl-[acyl-carrier-protein] reductase (COG0623; EC 1.3.1.9): OJF49_001426 (WIG58680.1, 260 aa)
  a 2,3-saturated acyl-[ACP] + NAD(+) = a (2E)-enoyl-[ACP] + NADH + H(+)
- FabB, 3-oxoacyl-[acyl-carrier-protein] synthase (COG0304; EC 2.3.1.41): OJF49_000604 (WIG57859.1, 413 aa), OJF49_004230 (WIG61482.1, 412 aa)
  a fatty acyl-[ACP] + malonyl-[ACP] + H(+) = a 3-oxoacyl-[ACP] + holo-[ACP] + CO2
- PaaJ, Acetyl-CoA acetyltransferase (COG0183; EC 2.3.1.9): OJF49_000027 (WIG57283.1, 396 aa), OJF49_000456 (WIG57711.1, 401 aa), OJF49_002941 (WIG60193.1, 380 aa), OJF49_004106 (WIG61358.1, 396 aa), OJF49_004616 (WIG61867.1, 395 aa)
  2 acetyl-CoA = acetoacetyl-CoA + CoA
- FadB, 3-hydroxyacyl-CoA dehydrogenase (COG1250; EC 1.1.1.35): OJF49_000026 (WIG57282.1, 795 aa), OJF49_004107 (WIG61359.1, 286 aa)
  a (3S)-3-hydroxyacyl-CoA + NAD(+) = a 3-oxoacyl-CoA + NADH + H(+)
- CaiD, Enoyl-CoA hydratase/carnithine racemase (COG1024; EC 4.2.1.17;EC 4.2.1.149): OJF49_000026 (WIG57282.1, 795 aa), OJF49_000120 (WIG57376.1, 261 aa), OJF49_000455 (WIG57710.1, 261 aa), OJF49_000896 (WIG58151.1, 277 aa), OJF49_001023 (WIG58278.1, 321 aa), OJF49_003509 (WIG60761.1, 263 aa), OJF49_003721 (WIG60973.1, 263 aa), OJF49_004658 (WIG61909.1, 268 aa)
  (1) a 4-saturated-(3S)-3-hydroxyacyl-CoA = a (3E)-enoyl-CoA + H2O. (2) a (3S)-3-hydroxyacyl-CoA = a (2E)-enoyl-CoA + H2O; (R)-carnitinyl-CoA = crotonobetainyl-CoA + H2O
- CaiA, Acyl-CoA dehydrogenase (COG1960; EC 1.3.99.-): OJF49_000029 (WIG57285.1, 592 aa), OJF49_000039 (WIG57295.1, 609 aa), OJF49_000124 (WIG57380.1, 386 aa), OJF49_000212 (WIG57468.1, 402 aa), OJF49_001131 (WIG58385.1, 394 aa), OJF49_001410 (WIG58664.1, 380 aa), OJF49_001571 (WIG58824.1, 379 aa), OJF49_002878 (WIG60130.1, 406 aa), OJF49_003031 (WIG60283.1, 403 aa), OJF49_003723 (WIG60975.1, 384 aa), OJF49_004504 (WIG61756.1, 383 aa), OJF49_004767 (WIG62018.1, 380 aa)
- AcpP, Acyl carrier protein (COG0236): OJF49_000261 (WIG57517.1, 87 aa), OJF49_002954 (WIG60206.1, 82 aa)
Not found in this genome: FabA (COG0764)
